LOC103842015 targets
Brassica rapa, PlantRegMap

Product: NAC domain-containing protein 66
Method: promoter motif matches that lie in conserved elements or pass the FunTFBS conservation filter

Targets with a functional binding site (FunTFBS) (23):
LOC103866456, LOC103834437, LOC103843443, LOC103852078, LOC103844308, LOC103832822, LOC103832217, LOC103846267, LOC103841226, LOC103838254, LOC103867969, LOC103836912, LOC103847409, LOC103834449, LOC103852797, LOC103838625, LOC103850827, LOC103871247, LOC103846101, LOC103845242, LOC103851339, LOC103856591, LOC103867845

Targets with a motif in a conserved element (183):
LOC103827554, LOC103827753, LOC103828617, LOC103829296, LOC103829505, LOC103829602, LOC103829755, LOC103830360, LOC103830387, LOC103830632, LOC103830633, LOC103830737, LOC103831345, LOC103831638, LOC103831706, LOC103831969, LOC103831983, LOC103832040, LOC103832780, LOC103833085, LOC103833292, LOC103833519, LOC103834395, LOC103834407, LOC103834653,
LOC103834703, LOC103834773, LOC103835029, LOC103835110, LOC103835417, LOC103835915, LOC103835940, LOC103836025, LOC103836051, LOC103836273, LOC103836437, LOC103836518, LOC103836649, LOC103837231, LOC103837689, LOC103837839, LOC103837906, LOC103837959, LOC103838137, LOC103838172, LOC103838251, LOC103839028, LOC103839156, LOC103839838, LOC103839878,
LOC103840800, LOC103841552, LOC103841872, LOC103842023, LOC103842051, LOC103842151, LOC103842414, LOC103842508, LOC103842898, LOC103842906, LOC103843233, LOC103843467, LOC103844080, LOC103844383, LOC103844513, LOC103844738, LOC103844785, LOC103845275, LOC103845405, LOC103845691, LOC103845903, LOC103846800, LOC103846801, LOC103846894, LOC103847407,
LOC103848020, LOC103848030, LOC103849101, LOC103849563, LOC103849712, LOC103849805, LOC103849968, LOC103850251, LOC103850299, LOC103850399, LOC103850528, LOC103850539, LOC103850663, LOC103850678, LOC103850733, LOC103851190, LOC103851292, LOC103851393, LOC103851714, LOC103852738, LOC103852930, LOC103853273, LOC103853431, LOC103853516, LOC103853997,
LOC103855245, LOC103855416, LOC103855477, LOC103855716, LOC103855850, LOC103856157, LOC103856942, LOC103857017, LOC103857258, LOC103857301, LOC103857611, LOC103857678, LOC103857727, LOC103857801, LOC103858612, LOC103858847, LOC103858848, LOC103859017, LOC103859098, LOC103859372, LOC103860282, LOC103860361, LOC103860892, LOC103860967, LOC103861273,
LOC103861405, LOC103861552, LOC103861554, LOC103862108, LOC103862413, LOC103862801, LOC103863107, LOC103863108, LOC103864138, LOC103864150, LOC103864276, LOC103864355, LOC103864688, LOC103865181, LOC103865584, LOC103865587, LOC103865664, LOC103865722, LOC103865723, LOC103865954, LOC103866186, LOC103866208, LOC103866791, LOC103866891, LOC103866993,
LOC103867088, LOC103867108, LOC103867634, LOC103867635, LOC103868268, LOC103868379, LOC103868615, LOC103868931, LOC103870460, LOC103870641, LOC103870721, LOC103871559, LOC103871901, LOC103871915, LOC103872173, LOC103872306, LOC103872338, LOC103872679, LOC103872681, LOC103872849, LOC103872870, LOC103872977, LOC103873062, LOC103873193, LOC103873312,
LOC103873592, LOC103874021, LOC103874162, LOC103875233, TRNAF-GAA, TRNAM-CAU, TRNAR-UCG, TRNAW-CCA
